A KEGG organism pathway
Organism: Brevundimonas vesicularis (Prokaryotes > Bacteria > Alphaproteobacteria > Brevundimonas)
Genes are placed on KEGG's reference pathway by orthology. The organism may not use every step.

[Reactions]
  Phosphatidate => CDP-diacylglycerol. CTP + Phosphatidate <=> Diphosphate + CDP-diacylglycerol (R01799, EC 2.7.7.41). Catalysed by phosphatidate cytidylyltransferase: CEP68_00280.
  sn-Glycero-3-phosphocholine => sn-Glycerol 3-phosphate + Choline. sn-Glycero-3-phosphocholine + H2O <=> Choline + sn-Glycerol 3-phosphate (R01030, EC 3.1.4.46). Catalysed by glycerophosphoryl diester phosphodiesterase: CEP68_00965, CEP68_13780.
  sn-Glycerol 3-phosphate <=> Glycerone phosphate. sn-Glycerol 3-phosphate + NAD+ <=> Glycerone phosphate + NADH + H+ (R00842, EC 1.1.1.94). Catalysed by glycerol-3-phosphate dehydrogenase (NAD(P)+): CEP68_10745.
  1-Acyl-sn-glycerol 3-phosphate => Phosphatidate. Phosphatidate + CoA <=> 1-Acyl-sn-glycerol 3-phosphate + Acyl-CoA (R02241, EC 2.3.1.51). Catalysed by 1-acyl-sn-glycerol-3-phosphate acyltransferase: CEP68_05665, CEP68_15845.
  sn-Glycerol 3-phosphate <=> Glycerone phosphate. sn-Glycerol 3-phosphate + NADP+ <=> Glycerone phosphate + NADPH + H+ (R00844, EC 1.1.1.94). Catalysed by glycerol-3-phosphate dehydrogenase (NAD(P)+): CEP68_10745.
  sn-Glycerol 3-phosphate => 1-Acyl-sn-glycerol 3-phosphate. Acyl phosphate + sn-Glycerol 3-phosphate <=> 1-Acyl-sn-glycerol 3-phosphate + Orthophosphate (R12241, EC 2.3.1.275). Catalysed by acyl phosphate:glycerol-3-phosphate acyltransferase: plsY (CEP68_00970).
  sn-Glycero-3-phosphoethanolamine => Ethanolamine + sn-Glycerol 3-phosphate. sn-Glycero-3-phosphoethanolamine + H2O <=> Ethanolamine + sn-Glycerol 3-phosphate (R01470, EC 3.1.4.46). Catalysed by glycerophosphoryl diester phosphodiesterase: CEP68_00965, CEP68_13780.
  2-Acyl-sn-glycero-3-phosphoethanolamine => Phosphatidylethanolamine. Acyl-[acyl-carrier protein] + 2-Acyl-sn-glycero-3-phosphoethanolamine <=> Acyl-carrier protein + Phosphatidylethanolamine (R04864, EC 2.3.1.40). Catalysed by acyl-[acyl-carrier-protein]-phospholipid O-acyltransferase / long-chain-fatty-acid--[acyl-carrier-protein] ligase: CEP68_16165.
  CDP-diacylglycerol => Phosphatidylglycerophosphate. CDP-diacylglycerol + sn-Glycerol 3-phosphate <=> CMP + Phosphatidylglycerophosphate (R01801, EC 2.7.8.5). Catalysed by CDP-diacylglycerol---glycerol-3-phosphate 3-phosphatidyltransferase: pgsA (CEP68_12410).
  Phosphatidylglycerophosphate => Phosphatidylglycerol. Phosphatidylglycerophosphate + H2O <=> Phosphatidylglycerol + Orthophosphate (R02029, EC 3.1.3.27). Catalysed by phosphatidylglycerophosphatase C: CEP68_15835.
  CDP-diacylglycerol + Phosphatidylglycerol => Cardiolipin. Phosphatidylglycerol + CDP-diacylglycerol <=> Cardiolipin + CMP (R02030, EC 2.7.8.41). Catalysed by cardiolipin synthase (CMP-forming): pgsA.

[Other genes on the map]
  CEP68_06635: alpha/beta hydrolase [K01048; EC 3.1.1.5]

This pathway is Glycerophospholipid metabolism - Brevundimonas vesicularis.
KEGG pathway bvc00564
Class: Metabolism > Lipid metabolism
